Energy Metabolism in Novosphingobium subterraneum DSM 12447
Subsystem of EMBL GEMs Novosphingobium subterraneum DSM 12447, a genome-scale metabolic model of Novosphingobium subterraneum DSM 12447. It holds 4 reactions and 2 genes.
The model file names no subsystems; reactions are grouped by the subsystem or pathway that their identifiers have in BiGG, VMH, KEGG or MetaCyc, so a group may be only a fragment of its pathway.

reaction | equation | compartment | EC | gene rule | PMID
FERIRDe: Quinon:iron(III) oxidoreductase | 2 Fe3+ [extracellular space] + Ubiquinol [cytosol] → 2 Fe2+ [extracellular space] + 2 H+ [extracellular space] + Ubiquinone [cytosol] | several | - | - | -
HYDFDN: Ferredoxin NADH linked hydrogenase | 3 H+ + NADH + Ferredoxin (reduced form 4:2) → 2 H2 + NAD+ + Ferredoxin (oxidized form 4:2) | cytosol | - | - | -
NADHDH: NADH dehydrogenase | 3 H+ [cytosol] + NADH [cytosol] + Ubiquinone [cytosol] → NAD+ [cytosol] + 2 H+ [extracellular space] + Ubiquinol [cytosol] | several | - | WP_039333092.1 | -
SUCD3: Succinate dehydrogenase cytochrome b | FADH2 + Ubiquinone → FAD + Ubiquinol | cytosol | - | WP_039335634.1 | -